A KEGG organism pathway
Organism: Peromyscus maniculatus bairdii (prairie deer mouse) (Eukaryotes > Animals > Mammals > Rodents)
Genes are placed on KEGG's reference pathway by orthology. The organism may not use every step.
Only part of this genome's gene assignments is listed here.

Interactions and regulation (reference wiring, genes placed by orthology):
- Key: -> activation, -| inhibition, => induced expression, =| repressed expression, --- binding, -+- dissociation, ..> indirect effect, -/- lost interaction, ... state change.
- Kras -> Pik3cb group (Pik3cb, Pik3ca, Pik3cd, Pik3r1, Pik3r2, Pik3r3); Braf/Raf1/Araf; Ralgds
- Braf/Raf1/Araf -> Map2k1 (phosphorylation)
- Map2k1 -> Mapk3/Mapk1; Mapk8/Mapk9/Mapk10 (phosphorylation)
- Ralgds -> Rala/Ralb
- Rala/Ralb -> Ralbp1; Pld2/Pld1
- Pld2/Pld1 -> Phosphatidate
- Ralbp1 -| Rac1 group (Rac1, Cdc42, Rac2, Rac3)
- Phosphatidylinositol-3,4,5-trisphosphate -> Pik3cb group; Arhgef6; Akt1/Akt2/Akt3
- Arhgef6 -> Rac1/Rac2/Rac3
- Rac1/Rac2/Rac3 -> Nfkb1/Rela
- Akt1/Akt2/Akt3 -> Chuk/Ikbkb/Ikbkg (phosphorylation)
- Akt1/Akt2/Akt3 -| Bad; Casp9 (phosphorylation)
- Bad -| Bcl2l1
- Chuk/Ikbkb/Ikbkg -> Nfkb1/Rela
- Tgfa -> Egfr
- Egfr --- Erbb2
- Egf -> Egfr
- the complex of Erbb2 + Egfr -> Jak1
- the complex of Erbb2 + Egfr ..> Pik3cb group
- Pik3cb group -> Phosphatidylinositol-3,4,5-trisphosphate
- Akt1/Akt2/Akt3 -> Bcl2l1
- Akt1/Akt2/Akt3 ..> Nfkb1/Rela
- Akt1/Akt2/Akt3 -> Mtor (phosphorylation)
- Mtor -> Rps6kb2/Rps6kb1
- Jak1 -> Stat3; Stat1 (phosphorylation)
- Cdk4/Cdk6 --- Ccnd1
- Tp53 -/- Cdkn1a; Gadd45b/Gadd45g/Gadd45a; Bax; Bak1; Ddb2; Polk
- the complex of Cdk4/Cdk6 + Ccnd1 phosphorylates Rb1
- Rb1 -+- E2f1/E2f2/E2f3
- Tgfb1/Tgfb2/Tgfb3 -> the complex of Tgfbr1 + Tgfbr2
- the complex of Tgfbr1 + Tgfbr2 -> Smad2/Smad3 (phosphorylation)
- Smad2/Smad3 --- Smad4
- Tgfbr1 --- Tgfbr2

Genes:
- Pik3cb (102906892): phosphatidylinositol-4,5-bisphosphate 3-kinase catalytic subunit alpha/beta/delta [K00922; EC 2.7.1.153]
- Pik3ca (102918619): phosphatidylinositol-4,5-bisphosphate 3-kinase catalytic subunit alpha/beta/delta [K00922; EC 2.7.1.153]
- Pik3cd (102928290): phosphatidylinositol-4,5-bisphosphate 3-kinase catalytic subunit alpha/beta/delta [K00922; EC 2.7.1.153]
- Pld2 (102911773): phospholipase D1/2 [K01115; EC 3.1.4.4]
- Pld1 (102927766): phospholipase D1/2 [K01115; EC 3.1.4.4]
- Cdk4 (102904190): (RefSeq) cyclin-dependent kinase 4 [K02089; EC 2.7.11.22]
- Cdk6 (102915619): (RefSeq) cyclin-dependent kinase 6 [K02091; EC 2.7.11.22]
- Bad (102907851): Bcl-2-antagonist of cell death [K02158]
- Bax (102925506): apoptosis regulator BAX [K02159]
- Nfkb1 (102922508): nuclear factor NF-kappa-B p105 subunit [K02580]
- Pik3r1 (102905601): phosphoinositide-3-kinase regulatory subunit alpha/beta/delta [K02649]
- Pik3r2 (102908587): phosphoinositide-3-kinase regulatory subunit alpha/beta/delta [K02649]
- Pik3r3 (102926430): phosphoinositide-3-kinase regulatory subunit alpha/beta/delta [K02649]
- Polk (102909725): DNA polymerase kappa [K03511; EC 2.7.7.7]
- Egf (102910497): epidermal growth factor [K04357]
- Egfr (102910428): (RefSeq) epidermal growth factor receptor isoform X1 [K04361; EC 2.7.10.1]
- Braf (102907686): (RefSeq) serine\/threonine-protein kinase B-raf isoform X10 [K04365; EC 2.7.11.1]
- Raf1 (102913391): (RefSeq) RAF proto-oncogene serine\/threonine-protein kinase [K04366; EC 2.7.11.1]
- Map2k1 (102908507): (RefSeq) dual specificity mitogen-activated protein kinase kinase 1 isoform X1 [K04368; EC 2.7.12.2]
- Mapk3 (102904106): (RefSeq) mitogen-activated protein kinase 3 [K04371; EC 2.7.11.24]
- Mapk1 (102918009): (RefSeq) mitogen-activated protein kinase 1 [K04371; EC 2.7.11.24]
- Tgfbr2 (102919736): (RefSeq) TGF-beta receptor type-2 isoform X1 [K04388; EC 2.7.11.30]
- Rac1 (102918999): Ras-related C3 botulinum toxin substrate 1 [K04392]
- Cdc42 (102921641): (RefSeq) cell division control protein 42 homolog isoform X1 [K04393]
- Casp9 (102906175): caspase 9 [K04399; EC 3.4.22.62]
- Gadd45b (102920413): (RefSeq) growth arrest and DNA damage-inducible protein GADD45 beta [K04402]
- Gadd45g (102922450): (RefSeq) growth arrest and DNA damage-inducible protein GADD45 gamma isoform X1 [K04402]
- Gadd45a (102925617): (RefSeq) growth arrest and DNA damage-inducible protein GADD45 alpha [K04402]
- Mapk8 (102908318): (RefSeq) mitogen-activated protein kinase 8 isoform X1 [K04440; EC 2.7.11.24]
- Mapk9 (102909110): (RefSeq) mitogen-activated protein kinase 9 isoform X1 [K04440; EC 2.7.11.24]
- Mapk10 (102917009): (RefSeq) mitogen-activated protein kinase 10 isoform X2 [K04440; EC 2.7.11.24]
- Tp53 (102922013): (RefSeq) cellular tumor antigen p53 isoform X1 [K04451]
- Akt1 (102913956): (RefSeq) RAC-alpha serine\/threonine-protein kinase [K04456; EC 2.7.11.1]
- Akt2 (102916483): (RefSeq) RAC-beta serine\/threonine-protein kinase isoform X1 [K04456; EC 2.7.11.1]
- Akt3 (102925608): (RefSeq) RAC-gamma serine\/threonine-protein kinase isoform X1 [K04456; EC 2.7.11.1]
- Chuk (102914771): (RefSeq) inhibitor of nuclear factor kappa-B kinase subunit alpha isoform X1 [K04467; EC 2.7.11.10]
- Rad51 (102916624): DNA repair protein RAD51 [K04482]
- Smad2 (102915945): mothers against decapentaplegic homolog 2 [K04500]
- Smad4 (102917184): mothers against decapentaplegic homolog 4 [K04501]
- Ccnd1 (102915346): G1/S-specific cyclin-D1 [K04503]
- Bcl2l1 (102920737): (RefSeq) bcl-2-like protein 1 [K04570]
- Tgfbr1 (102918336): (RefSeq) TGF-beta receptor type-1 isoform X1 [K04674; EC 2.7.11.30]
- Rps6kb2 (102910356): (RefSeq) ribosomal protein S6 kinase beta-2 [K04688; EC 2.7.11.1]
- Rps6kb1 (102921049): (RefSeq) ribosomal protein S6 kinase beta-1 isoform X2 [K04688; EC 2.7.11.1]
- Stat3 (102928075): signal transducer and activator of transcription 3 [K04692]
- Rela (102921752): transcription factor p65 [K04735]
- Erbb2 (102909538): (RefSeq) receptor tyrosine-protein kinase erbB-2 [K05083; EC 2.7.10.1]
- Arhgef6 (102919641): Rho guanine nucleotide exchange factor 6 [K05729]
- Rb1 (102926964): retinoblastoma-associated protein [K06618]
- E2f3 (102914176): transcription factor E2F3 [K06620]
- Cdkn1a (102918080): cyclin-dependent kinase inhibitor 1A [K06625]
- Mtor (102909047): (RefSeq) serine\/threonine-protein kinase mTOR [K07203; EC 2.7.11.1]
- Ikbkb (102911820): (RefSeq) inhibitor of nuclear factor kappa-B kinase subunit beta [K07209; EC 2.7.11.10]
- Ikbkg (102918216): (RefSeq) NF-kappa-B essential modulator isoform X1 [K07210]
- Kras (102914260): GTPase KRas [K07827]
- Rala (102912679): Ras-related protein Ral-A [K07834]
- Ralb (102907505): Ras-related protein Ral-B [K07835]
- Rac2 (102912249): Ras-related C3 botulinum toxin substrate 2 [K07860]
- Rac3 (102912285): Ras-related C3 botulinum toxin substrate 3 [K07861]
- Ralgds (102912900): ral guanine nucleotide dissociation stimulator [K08732]
- Ralbp1 (102925526): RalA-binding protein 1 [K08773]
- Tgfa (102922277): transforming growth factor, alpha [K08774]
- Araf (102908602): (RefSeq) serine\/threonine-protein kinase A-Raf isoform X2 [K08845; EC 2.7.11.1]
- E2f2 (102915886): transcription factor E2F2 [K09389]
- Ddb2 (102923102): DNA damage-binding protein 2 [K10140]
- Jak1 (102911463): (RefSeq) tyrosine-protein kinase JAK1 [K11217; EC 2.7.10.2]
- Stat1 (102914093): signal transducer and activator of transcription 1 [K11220]
- Tgfb1 (102929158): transforming growth factor beta-1 [K13375]
- Tgfb2 (102927269): transforming growth factor beta-2 [K13376]
- Tgfb3 (102916871): transforming growth factor beta-3 [K13377]
- Bak1 (102913383): Bcl-2 homologous antagonist/killer [K14021]
- E2f1 (102910616): transcription factor E2F1 [K17454]
- Smad3 (102909965): mothers against decapentaplegic homolog 3 [K23605]

The pathway described above: Pancreatic cancer - Peromyscus maniculatus bairdii (prairie deer mouse)
KEGG pathway pmav05212
Class: Human Diseases > Cancer: specific types

Infiltrating ductal adenocarcinoma is the most common malignancy of the pancreas. When most investigators use the term 'pancreatic cancer' they are referring to pancreatic ductal adenocarcinoma (PDA). Normal duct epithelium progresses to infiltrating cancer through a series of histologically defined precursors (PanINs). The overexpression of HER-2/neu and activating point mutations in the K-ras gene occur early, inactivation of the p16 gene at an intermediate stage, and the inactivation of p53, SMAD4, and BRCA2 occur relatively late. Activated K-ras engages multiple effector pathways. Although EGF receptors are conventionally regarded as upstream activators of RAS proteins, they can also act as RAS signal transducers via RAS-induced autocrine activation of the EGFR family ligands. Moreover, PDA shows extensive genomic instability and aneuploidy. Telomere attrition and mutations in p53 and BRCA2 are likely to contribute to these phenotypes. Inactivation of the SMAD4 tumour suppressor gene leads to loss of the inhibitory influence of the transforming growth factor-beta signalling pathway.
